Lipid metabolism > sphingolipid biosynthesis > sphingoid long-chain base kinase
Calamus simplicifolius, MapMan bin assignment (PLAZA 5.0)

Identifier: 5.4.8
Parent bin: Lipid metabolism > sphingolipid biosynthesis

Genes assigned to this bin (4):
CALSI_Maker00021846, CALSI_Maker00024285, CALSI_Maker00027355, CALSI_Maker00028619
